# RNA polymerase - Marichromatium purpuratum
KEGG pathway mpur03020
Organism: Marichromatium purpuratum (Prokaryotes > Bacteria > other Gammaproteobacteria > Marichromatium)
The steps and any description are KEGG's general ones. This genome's genes are matched to them by orthology.
Only part of this genome's gene assignments is listed here.
Class: Genetic Information Processing > Transcription

## Genes
  MARPU_03840: DNA-directed RNA polymerase subunit alpha [K03040; EC 2.7.7.6]
  rpoB (MARPU_03685): DNA-directed RNA polymerase subunit beta [K03043; EC 2.7.7.6]
  MARPU_03690: DNA-directed RNA polymerase subunit beta' [K03046; EC 2.7.7.6]
  MARPU_16150: DNA-directed RNA polymerase subunit omega [K03060; EC 2.7.7.6]
